A KEGG organism pathway
Organism: Sturnira hondurensis (Eukaryotes > Animals > Mammals > Chiroptera)
Derived from the reference map by orthology, which does not show that the pathway is active here.

[Interactions and regulation (reference wiring, genes placed by orthology)]
- 118995118 [TRAV] binds ZAP70.
- PRKCQ activates CARD10/CARD11/CARD14 by phosphorylation.
- IL1B activates IL1R1.
- IL1R1 activates the complex of IRAK1/IRAK4 + TRAF6.
- The complex of IRAK1/IRAK4 + TRAF6 activates the complex of TAB1/TAB2 + MAP3K7.
- SYK activates BTK by phosphorylation.
- The complex of BTK + BLNK activates PLCG2.
- PRKCB activates CARD10/CARD11/CARD14 by phosphorylation.
- TNF activates TNFRSF1A.
- TNFRSF1A activates the complex of TRAF2/TRAF5 + RIPK1 + TRADD.
- The complex of TRAF2/TRAF5 + RIPK1 + TRADD activates the complex of TAB1/TAB2 + MAP3K7.
- 118985793 [EDA]/118996717 [EDA] activates EDAR.
- EDAR binds EDARADD.
- EDARADD binds TRAF6.
- TRAF6 activates the complex of TAB1/TAB2 + MAP3K7.
- 118985793 [EDA]/118996717 [EDA] activates EDA2R.
- EDA2R binds the complex of TRAF3 + TRAF6.
- The complex of TRAF3 + TRAF6 activates the complex of TAB1/TAB2 + MAP3K7.
- BIRC2/BIRC3 ubiquitinates RIPK1.
- CYLD inhibits TRAF6.
- MAP3K7 activates IKBKB by phosphorylation.
- IKBKB phosphorylates NFKBIA.
- NFKBIA dissociates from the complex of NFKB1 + RELA.
- The complex of NFKB1 + RELA induces expression of BIRC2/BIRC3, XIAP, BCL2L1, BCL2, GADD45G/GADD45B/GADD45A, TRAF1/TRAF2, BCL2A1, NFKB2, CXCL8/118999083 [IL8], IL1B, TNF, TNFAIP3, NFKBIA, PTGS2, 119001561 [CCL4]/119003497 [CCL4]/119003715 [CCL4], CXCL1/118999119 [CXCL1_2_3] and VCAM1.
- NFKB1 induces expression of CFLAR.
- CD14 activates TLR4.
- TLR4 activates TIRAP and the complex of TICAM2 + TICAM1.
- The complex of TICAM2 + TICAM1 activates the complex of RIPK1 + TRAF6.
- The complex of RIPK1 + TRAF6 activates the complex of TAB1/TAB2 + MAP3K7.
- TIRAP activates the complex of IRAK1/IRAK4 + TRAF6.
- The complex of IRAK1/IRAK4 + TRAF6 activates the complex of TAB1/TAB2 + MAP3K7.
- TRIM25 ubiquitinates RIGI.
- RIGI activates TRAF2/TRAF6.
- TRAF2/TRAF6 activates the complex of TAB1/TAB2 + MAP3K7.
- PPP1R13L inhibits RELA.
- CD40LG activates CD40.
- CD40 binds TRAF6 and the complex of TRAF2 + TRAF3.
- The complex of TRAF2 + TRAF3 activates MAP3K14.
- MAP3K14 activates CHUK by phosphorylation.
- CHUK activates NFKB2 by phosphorylation.
- BIRC2/BIRC3 ubiquitinates TRAF3.
- CSNK2A2/CSNK2A1/CSNK2B phosphorylates NFKBIA.
- NFKBIA dissociates from the complex of NFKB1 + RELA.
- The complex of NFKB1 + RELA induces expression of BCL2L1 and BCL2A1.
- NFKBIA dissociates from the complex of NFKB1 + RELA.
- The complex of NFKB1 + RELA induces expression of PLAU and BCL2L1.
- TNFSF11 activates TNFRSF11A.
- TNFRSF11A binds the complex of TRAF6 + TRAF2.
- The complex of TRAF6 + TRAF2 activates MAP3K14 and the complex of TAB1/TAB2 + MAP3K7.
- The complex of LTA + LTB activates LTBR.
- LTBR binds the complex of TRAF2 + TRAF5 and the complex of TRAF2 + TRAF3.
- The complex of TRAF2 + TRAF5 activates MAP3K14.
- MAP3K14 activates the complex of TAB1/TAB2 + MAP3K7.
- The complex of TRAF2 + TRAF3 activates MAP3K14.
- TNFSF14 activates LTBR.
- TNFSF13B activates TNFRSF13C.
- TNFRSF13C binds the complex of TRAF2 + TRAF3.
- The complex of TRAF2 + TRAF3 activates MAP3K14 and BTK.
- BTK activates the complex of IKBKG + CHUK + IKBKB.
- EDA2R binds the complex of TRAF3 + TRAF6.
- The complex of TRAF3 + TRAF6 activates MAP3K14.
- The complex of RELB + NFKB2 induces expression of CCL19, CCL21, CXCL12 and TNFSF13B.

[Genes]
- PLCG1 (118985484): 1-phosphatidylinositol 4,5-bisphosphate phosphodiesterase gamma-1 isoform X1 [K01116; EC 3.1.4.11]
- PLAU (118993498): urokinase-type plasminogen activator [K01348; EC 3.4.21.73]
- BCL2 (118979386): apoptosis regulator Bcl-2 [K02161]
- BCL2A1 (118991885): bcl-2-related protein A1 [K02162]
- NFKB1 (118979949): nuclear factor NF-kappa-B p105 subunit isoform X1 [K02580]
- RIPK1 (118986453): receptor-interacting serine/threonine-protein kinase 1 isoform X1 [K02861; EC 2.7.11.1]
- CSNK2A2 (118983920): casein kinase II subunit alpha' [K03097; EC 2.7.11.1]
- CSNK2A1 (118985586): casein kinase II subunit alpha isoform X1 [K03097; EC 2.7.11.1]
- CSNK2B (118987575): casein kinase II subunit beta [K03115]
- TNF (118987585): tumor necrosis factor isoform X1 [K03156]
- LTB (118987582): lymphotoxin-beta isoform X1 [K03157]
- TNFRSF1A (119002559): tumor necrosis factor receptor superfamily member 1A isoform X1 [K03158]
- LTBR (119002198): lymphotoxin beta receptor TNFR superfamily member 3 [K03159]
- CD40 (118985558): tumor necrosis factor receptor superfamily member 5 isoform X1 [K03160]
- CD40LG (118998089): CD40 ligand [K03161]
- TRADD (118983883): tumor necrosis factor receptor type 1-associated DEATH domain protein isoform X1 [K03171]
- TRAF1 (118995980): TNF receptor-associated factor 1 [K03172]
- TRAF2 (118980132): TNF receptor-associated factor 2 [K03173; EC 2.3.2.27]
- TRAF3 (118976597): TNF receptor-associated factor 3 isoform X1 [K03174]
- TRAF6 (118983180): TNF receptor-associated factor 6 [K03175; EC 2.3.2.27]
- IL1R1 (118994653): interleukin-1 receptor type 1 isoform X1 [K04386]
- CD14 (118998143): monocyte differentiation antigen CD14 [K04391]
- GADD45G (118978970): growth arrest and DNA damage-inducible protein GADD45 gamma [K04402]
- GADD45B (118984458): growth arrest and DNA damage-inducible protein GADD45 beta [K04402]
- GADD45A (118984673): growth arrest and DNA damage-inducible protein GADD45 alpha [K04402]
- TAB1 (119002380): TGF-beta-activated kinase 1 and MAP3K7-binding protein 1 isoform X1 [K04403]
- TAB2 (118978986): TGF-beta-activated kinase 1 and MAP3K7-binding protein 2 isoform X1 [K04404]
- MAP3K7 (118982270): mitogen-activated protein kinase kinase kinase 7 isoform X1 [K04427; EC 2.7.11.25]
- MAP3K14 (119001650): mitogen-activated protein kinase kinase kinase 14 isoform X1 [K04466; EC 2.7.11.25]
- CHUK (118999523): inhibitor of nuclear factor kappa-B kinase subunit alpha isoform X1 [K04467; EC 2.7.11.10]
- NFKB2 (118999475): nuclear factor NF-kappa-B p100 subunit isoform X1 [K04469]
- IL1B (118981894): interleukin-1 beta [K04519]
- BCL2L1 (118985337): bcl-2-like protein 1 [K04570]
- CFLAR (118985241): CASP8 and FADD-like apoptosis regulator [K04724]
- XIAP (119001606): E3 ubiquitin-protein ligase XIAP [K04725; EC 2.3.2.27]
- ATM (118988241): serine-protein kinase ATM isoform X1 [K04728; EC 2.7.11.1]
- IRAK1 (118994306): interleukin-1 receptor-associated kinase 1 isoform X1 [K04730; EC 2.7.11.1]
- IRAK4 (118997428): interleukin-1 receptor-associated kinase 4 isoform X1 [K04733; EC 2.7.11.1]
- NFKBIA (118993928): NF-kappa-B inhibitor alpha [K04734]
- RELA (118991736): transcription factor p65 [K04735]
- TNFRSF11A (118979338): tumor necrosis factor receptor superfamily member 11A [K05147]
- TNFRSF13C (119002286): tumor necrosis factor receptor superfamily member 13C [K05151]
- EDAR (119004024): tumor necrosis factor receptor superfamily member EDAR [K05162]
- EDA2R (118986929): tumor necrosis factor receptor superfamily member 27 [K05163]
- 118985468: lipopolysaccharide-binding protein-like isoform X1 [K05399]
- 118985469: lipopolysaccharide-binding protein-like [K05399]
- LY96 (118982583): lymphocyte antigen 96 [K05400]
- TIRAP (118981479): toll-interleukin 1 receptor (TIR) domain-containing adaptor protein [K05403]
- TICAM2 (118977496): TRIF-related adaptor molecule [K05409]
- LTA (118987587): lymphotoxin-alpha [K05468]
- TNFSF11 (118997034): tumor necrosis factor ligand superfamily member 11 [K05473]
- TNFSF13B (119002041): tumor necrosis factor ligand superfamily member 13B [K05476]
- TNFSF14 (118984566): tumor necrosis factor ligand superfamily member 14 [K05477]
- 118985793: ectodysplasin-A-like [K05480]
- 118996717: ectodysplasin-A [K05480]
- CXCL1 (118999084): growth-regulated alpha protein [K05505]
- 118999119: growth-regulated protein homolog gamma-like [K05505]
- CCL19 (118979770): C-C motif chemokine 19 [K05512]
- TICAM1 (118984530): toll-like receptor adapter molecule 1 [K05842]
- LYN (118974987): tyrosine-protein kinase Lyn isoform X1 [K05854; EC 2.7.10.2]
- SYK (118983557): tyrosine-protein kinase SYK isoform X1 [K05855; EC 2.7.10.2]
- LCK (118997726): tyrosine-protein kinase Lck [K05856; EC 2.7.10.2]
- PLCG2 (118983037): 1-phosphatidylinositol 4,5-bisphosphate phosphodiesterase gamma-2 isoform X1 [K05859; EC 3.1.4.11]
- VCAM1 (118990627): vascular cell adhesion molecule 1 [K06527]
- IKBKB (118993207): inhibitor of nuclear factor kappa-B kinase subunit beta isoform X1 [K07209; EC 2.7.11.10]
- IKBKG (118994325): NF-kappa-B essential modulator isoform X1 [K07210]
- ZAP70 (118992968): tyrosine-protein kinase ZAP-70 [K07360; EC 2.7.10.2]
- CARD11 (118995030): caspase recruitment domain-containing protein 11 [K07367]
- BCL10 (118997354): B-cell CLL/lymphoma 10 [K07368]
- MALT1 (118979105): mucosa-associated lymphoid tissue lymphoma translocation protein 1 [K07369; EC 3.4.22.-]
- BTK (118996677): tyrosine-protein kinase BTK [K07370; EC 2.7.10.2]
- BLNK (118990295): B-cell linker protein [K07371]
- CYLD (119001133): ubiquitin carboxyl-terminal hydrolase CYLD isoform X1 [K08601; EC 3.4.19.12]
- RELB (118995331): transcription factor RelB isoform X1 [K09253]
- TRAF5 (119004242): TNF receptor-associated factor 5 isoform X1 [K09849]
- 118999083: C-X-C motif chemokine 15-like isoform X1 [K10030]
- CXCL8 (118999088): interleukin-8 [K10030]
- CXCL12 (118979932): stromal cell-derived factor 1 isoform X1 [K10031]
- PIDD1 (118982216): leucine-rich repeats and death domain-containing protein [K10130]
- TLR4 (118995970): toll-like receptor 4 [K10160]
- UBE2I (118978904): SUMO-conjugating enzyme UBC9 [K10577]
- TRIM25 (118980784): E3 ubiquitin/ISG15 ligase TRIM25 [K10652; EC 2.3.2.27]
- 118995118: uncharacterized protein LOC118995118 [K10784]
- TNFAIP3 (118986669): tumor necrosis factor alpha-induced protein 3 isoform X1 [K11859; EC 3.4.19.12]
- PTGS2 (118979157): prostaglandin G/H synthase 2 [K11987; EC 1.14.99.1]
- RIGI (118979610): antiviral innate immune response receptor RIG-I [K12646; EC 5.6.2.6]
- 119001561: C-C motif chemokine 4 [K12964]
- 119003497: regakine-1-like [K12964]
- 119003715: C-C motif chemokine 4-like [K12964]
- BIRC2 (118975660): baculoviral IAP repeat-containing protein 2 [K16060]
- BIRC3 (118975664): baculoviral IAP repeat-containing protein 3 [K16060]
- CCL21 (118979794): C-C motif chemokine 21 [K16062]
- PIAS4 (118984503): E3 SUMO-protein ligase PIAS4 isoform X1 [K16065; EC 2.3.2.27]
- ERC1 (118999995): ELKS/RAB6-interacting/CAST family member 1 [K16072]
- PRKCQ (119000834): protein kinase C theta type isoform X1 [K18052; EC 2.7.11.13]
- PRKCB (119004000): protein kinase C beta type isoform X1 [K19662; EC 2.7.11.13]
- CARD10 (119002170): caspase recruitment domain-containing protein 10 [K20912]
- CARD14 (118999411): caspase recruitment domain-containing protein 14 [K20913]
- EDARADD (118980662): ectodysplasin-A receptor-associated adapter protein [K23324]
- PARP1 (119003166): poly [ADP-ribose] polymerase 1 [K24070; EC 2.4.2.30]
- PPP1R13L (118995469): RelA-associated inhibitor [K27356]

The pathway described above: NF-kappa B signaling pathway - Sturnira hondurensis
KEGG pathway shon04064
Class: Environmental Information Processing > Signal transduction
